# RNA processing > RNA surveillance > exosome complex > EXO9 core complex > component RRP45

Organism: Actinidia chinensis
Source: MapMan bin assignment (PLAZA 5.0)

Genes assigned to this bin (1):
- Actinidia11671

Identifier: 16.4.1.1.5
Parent bin: RNA processing > RNA surveillance > exosome complex > EXO9 core complex
